Organism: Schrenkiella parvula
Source: MapMan bin assignment (PLAZA 5.0)

Genes assigned to this bin (4):
Sp3g22570, SpUn0027_0050, Sp2g19170, Sp3g06050

MapMan bin: Protein biosynthesis > ribosome biogenesis > large ribosomal subunit (LSU) > LSU proteome > component RPL13a
Identifier: 17.1.2.1.14
Parent bin: Protein biosynthesis > ribosome biogenesis > large ribosomal subunit (LSU) > LSU proteome
